EMBL GEMs Geoalkalibacter subterraneus Red1: Central Metabolism
Organism: Geoalkalibacter subterraneus Red1
6 reactions and 11 genes.
The model file names no subsystems; reactions are grouped by the subsystem or pathway that their identifiers have in BiGG, VMH, KEGG or MetaCyc, so a group may be only a fragment of its pathway.

1. Fumarate reductase / succinate dehydrogenase (irreversible) (periplasmic, membrane potential dissipating) (FRD2rpp)
   Menaquinone 8 [cytosol] + Succinate [cytosol] + 2 H+ [periplasm] -> Fumarate [cytosol] + 2 H+ [cytosol] + Menaquinol 8 [cytosol]
   Genes: WP_040199317.1 and WP_040199319.1 and WP_084211741.1

2. Glycerol-3-phosphate dehydrogenase (FAD) (G3PD), EC 1.1.99.5
   FAD + Glycerol 3-phosphate -> Dihydroxyacetone phosphate + FADH2  (cytosol)
   Genes: WP_040201440.1

3. Gamma-hydroxybutyrate dehydrogenase (NADPH) (GHBDHy), EC 1.1.1.-, 1.1.1.
   H+ + NADPH + Succinic semialdehyde <-> Gamma-hydroxybutyrate + NADP+  (cytosol)
   Genes: WP_040199554.1

4. 2-ketoglutarate ferredoxin oxidoreductase (OOR2r)
   2-Oxoglutarate + CoA + Ferredoxin (oxidized form 4:2) -> CO2 + H+ + Succinyl-CoA + Ferredoxin (reduced form 4:2)  (cytosol)
   Genes: WP_040199472.1 and WP_040199474.1 and WP_040199476.1 and WP_040199478.1

5. Pyruvate synthase (POR)
   CoA + Pyruvate + Ferredoxin (oxidized form 4:2) -> Acetyl-CoA + CO2 + H+ + Ferredoxin (reduced form 4:2)  (cytosol)
   Genes: WP_084212178.1

6. Pyruvate,phosphate dikinase. (PPDK), EC 2.7.9.1
   ATP + Phosphate + Pyruvate -> AMP + H+ + Phosphoenolpyruvate + Diphosphate  (cytosol)
   Genes: WP_040200973.1